Organism: Nitrosomonas aestuarii. Proteins placed by automatic annotation (unreviewed entries).

Sub-pathway: AMP from ADP
Step 1 of 1: adenylate kinase (EC 2.7.4.3). Genes: adk (SAMN05216302_101634, A0A1I4CM69)
  AMP + ATP = 2 ADP [RHEA:12973]

Sub-pathway: AMP from adenine
Step 1 of 1: adenine phosphoribosyltransferase (EC 2.4.2.7). Genes: apt (SAMN05216302_103013, A0A1I4EQG1)
  AMP + diphosphate = 5-phospho-alpha-D-ribose 1-diphosphate + adenine [RHEA:16609]

Pathway: AMP biosynthesis via salvage pathway (purine metabolism) in Nitrosomonas aestuarii.
